Organism: Homo sapiens
Evidence: text mining, prediction, high-throughput screens or automatic expansion of pathway diagrams; not curated as such by hand

Text-mined or predicted regulation:
1. Transcription factors without a cited paper, each regulates transcription of [this gene product]: CTCF, EGR1, ETS1, FOXA1, RUNX1, TAL1, TFAP2C [PAZAR, DoRothEA confidence D]; GATA3 [ARACNe-GTEx, PAZAR, DoRothEA confidence D]; GLYR1, PDX1, REST, SMAD4 [ReMap, DoRothEA confidence D]

Target: ZNF831
Identifier: Q5JPB2
Protein name: Zinc finger protein 831